# Streptococcus mutans UA159-WCSS

Carbohydrate-active enzymes of this genome, by CAZy family (locus or protein name [GenBank protein]).
Taxonomy ID: 1309
Lineage: cellular organisms; Bacteria; Bacillati; Bacillota; Bacilli; Lactobacillales; Streptococcaceae; Streptococcus
Glycoside Hydrolases (GH) in 27 proteins; GlycosylTransferases (GT) in 20 proteins; Carbohydrate Esterases (CE) in 2 proteins; Carbohydrate-Binding Modules (CBM) in 6 proteins

GH1 (4): ABVF41_06890 (LacG) [XCV47134.1]; ABVF41_07385 [XCV47229.1]; ABVF41_04595 [XCV48612.1]; ABVF41_05150 [XCV46824.1]
GH8 (1): ABVF41_06645 [XCV47088.1]
GH13 (4): ABVF41_04160 (GtfA) [XCV48422.1]; ABVF41_07335 [XCV47219.1]; ABVF41_04170 (DexB) [XCV48424.1]; ABVF41_09490 (TreC) [XCV47585.1]
GH23 (1): ABVF41_05055 [XCV46807.1]
GH25 (2): ABVF41_03300 [XCV48261.1]; ABVF41_03380 [XCV48276.1]
GH31 (1): ABVF41_00555 [XCV47768.1]
GH32 (2): ABVF41_08590 [XCV47423.1]; ABVF41_00445 [XCV47749.1]
GH36 (1): ABVF41_04140 [XCV48610.1]
GH66 (1): ABVF41_09510 (DexA) [XCV48660.1]
GH68 (1): ABVF41_09440 [XCV47577.1]
GH70 (3): ABVF41_04275 (GtfD) [XCV48445.1]; ABVF41_04695 (GtfC) [XCV48523.1]; ABVF41_04690 (GtfB) [XCV48522.1]
GH73 (1): ABVF41_00435 [XCV47747.1]
GH77 (1): ABVF41_07225 (MalQ) [XCV47199.1]
GHnc (1): ABVF41_09975 [XCV47671.1]
GT1 (1): ABVF41_08435 [XCV47397.1]
GT2 (6): ABVF41_03930 [XCV48379.1]; ABVF41_03890 [XCV48371.1]; ABVF41_03925 [XCV48378.1]; ABVF41_03905 [XCV48374.1]; ABVF41_06650 [XCV47089.1]; ABVF41_09630 [XCV47608.1]
GT4 (3): ABVF41_07330 [XCV47218.1]; ABVF41_07325 [XCV47217.1]; ABVF41_03885 (Cps2T) [XCV48370.1]
GT5 (1): ABVF41_07100 (GlgA) [XCV47174.1]
GT8 (1): ABVF41_04860 [XCV48551.1]
GT28 (1): ABVF41_02665 [XCV48142.1]
GT35 (2): ABVF41_07095 [XCV47173.1]; ABVF41_07220 [XCV47198.1]
GT51 (3): ABVF41_09225 (Pbp1B) [XCV47539.1]; ABVF41_02285 (Pbp1A) [XCV48072.1]; ABVF41_09035 (Pbp2A) [XCV47505.1]
GT119 (2): ABVF41_03400 [XCV48280.1]; ABVF41_05985 [XCV46976.1]
CE4 (1): ABVF41_02980 [XCV48202.1]
CE9 (1): ABVF41_02150 (NagA) [XCV48045.1]
CBM41+CBM48+GH13 (1): ABVF41_07120 (PulA) [XCV47178.1]
CBM48+GH13 (1): ABVF41_07115 (GlgB) [XCV47177.1]
CBM50 (2): ABVF41_09980 [XCV47672.1]; ABVF41_01835 [XCV47986.1]
CBM66+GH32+CBM66 (1): ABVF41_00440 (FruA) [XCV47748.1]